L-lysine degradation via saccharopine pathway in Grimontia celer

Class: Amino-acid degradation. Proteins placed by automatic annotation (unreviewed entries).

Sub-pathway: glutaryl-CoA from L-lysine
Step 6 of 6: dihydrolipoyllysine-residue succinyltransferase (EC 2.3.1.61). Genes: sucB (GCE9029_01780, A0A128F0N9)
  N(6)-[(R)-dihydrolipoyl]-L-lysyl-[protein] + succinyl-CoA = N(6)-[(R)-S(8)-succinyldihydrolipoyl]-L-lysyl-[protein] + CoA [RHEA:15213]
